A KEGG organism pathway
Organism: Bifidobacterium thermophilum (Prokaryotes > Bacteria > Actinomycetota > Bifidobacterium)
The steps and any description are KEGG's general ones. This genome's genes are matched to them by orthology.

[Reactions]
Acetyl-CoA => Malonyl-CoA. ATP + Acetyl-CoA + HCO3- <=> ADP + Orthophosphate + Malonyl-CoA (R00742, EC 6.4.1.2). Catalysed by acetyl-CoA/propionyl-CoA/long-chain acyl-CoA carboxylase, biotin carboxylase, biotin carboxyl carrier protein: D805_1223, D805_1520.
Malonyl-CoA + Acyl-carrier protein => Malonyl-[acyl-carrier protein]. Malonyl-CoA + Acyl-carrier protein <=> CoA + Malonyl-[acyl-carrier protein] (R01626, EC 2.3.1.-). Catalysed by fatty acid synthase, bacteria type: D805_1518.
Very-long-chain acyl-CoA => Very-long-chain alpha-carboxyacyl-CoA. ATP + Very-long-chain acyl-CoA + HCO3- <=> ADP + Orthophosphate + Very-long-chain alpha-carboxyacyl-CoA (R13256, EC 6.4.1.-). Catalysed by acetyl-CoA/propionyl-CoA/long-chain acyl-CoA carboxylase, biotin carboxylase, biotin carboxyl carrier protein: D805_1223, D805_1520.
Apo-[acyl-carrier protein] => Acyl-carrier protein. CoA + Apo-[acyl-carrier protein] <=> Adenosine 3',5'-bisphosphate + Acyl-carrier protein (R01625, EC 2.7.8.7). Catalysed by holo-[acyl-carrier protein] synthase: D805_1515.

This pathway is Mycolic acid biosynthesis - Bifidobacterium thermophilum.
KEGG pathway btp00074
Class: Metabolism > Lipid metabolism
